EMBL GEMs Uliginosibacterium gangwonense DSM 18521: Oxidative Phosphorylation
Organism: Uliginosibacterium gangwonense DSM 18521
23 reactions and 34 genes.
The model file names no subsystems; reactions are grouped by the subsystem or pathway that their identifiers have in BiGG, VMH, KEGG or MetaCyc, so a group may be only a fragment of its pathway.

1. Calcium transport via ABC system, EC 3.6.3.8
   ATP [cytosol] + H2O [cytosol] + Calcium [extracellular space] -> ADP [cytosol] + Calcium [cytosol] + H+ [cytosol] + Phosphate [cytosol]
   Genes: WP_018606495.1

2. Cytochrome oxidase bd (ubiquinol-8: 2 protons)
   2 H+ [cytosol] + 0.5 O2 [cytosol] + Ubiquinol-8 [cytosol] -> H2O [cytosol] + Ubiquinone-8 [cytosol] + 2 H+ [extracellular space]
   Genes: WP_018610348.1 and WP_018610349.1

3. Cytochrome oxidase bd (ubiquinol-8: 2 protons) (periplasm)
   2 H+ [cytosol] + 0.5 O2 [cytosol] + Ubiquinol-8 [cytosol] -> H2O [cytosol] + Ubiquinone-8 [cytosol] + 2 H+ [periplasm]
   Genes: WP_018610348.1 and WP_018610349.1

4. Dimethyl sulfoxide reductase (Demethylmenaquinol 8)
   2-Demethylmenaquinol 8 [cytosol] + Dimethyl sulfoxide [extracellular space] -> 2-Demethylmenaquinone 8 [cytosol] + Dimethyl sulfide [extracellular space] + H2O [extracellular space]

5. Formate dehydrogenase (quinone-8: 2 protons), EC 1.2.2.1
   Formate [cytosol] + 3 H+ [cytosol] + Ubiquinone-8 [cytosol] -> CO2 [cytosol] + Ubiquinol-8 [cytosol] + 2 H+ [extracellular space]
   Genes: WP_018609723.1

6. Glucose dehydrogenase (ubiquinone-8 as acceptor) (periplasm)
   Ubiquinone-8 [cytosol] + D-Glucose [periplasm] + H2O [periplasm] -> Ubiquinol-8 [cytosol] + D-Gluconate [periplasm] + H+ [periplasm]
   Genes: WP_018606480.1

7. L-Lactate dehydrogenase (ubiquinone), EC 1.1.2.3
   L-Lactate + Ubiquinone-8 -> Pyruvate + Ubiquinol-8  (cytosol)
   Genes: WP_018607240.1

8. NADPH Quinone Reductase (Ubiquinone-8)
   H+ + Nicotinamide adenine dinucleotide phosphate - reduced + Ubiquinone-8 -> Nicotinamide adenine dinucleotide phosphate + Ubiquinol-8  (cytosol)
   Genes: WP_018609936.1

9. NAD transhydrogenase, EC 1.6.1.3
   Nicotinamide adenine dinucleotide + Nicotinamide adenine dinucleotide phosphate - reduced -> Nicotinamide adenine dinucleotide - reduced + Nicotinamide adenine dinucleotide phosphate  (cytosol)
   Genes: WP_018607719.1 and WP_018607720.1 and WP_018607721.1

10. Nitrate reductase (Ubiquinol-8)
   2 H+ [cytosol] + Nitrate [cytosol] + Ubiquinol-8 [cytosol] -> H2O [cytosol] + Nitrite [cytosol] + Ubiquinone-8 [cytosol] + 2 H+ [extracellular space]
   Genes: WP_018608992.1 and WP_018608993.1 and WP_018608994.1 and WP_018608995.1

11. Nitrite Reductase (NADH), EC 1.7.1.4
   5 H+ + 3 Nicotinamide adenine dinucleotide - reduced + Nitrite -> 2 H2O + 3 Nicotinamide adenine dinucleotide + Ammonium  (cytosol)
   Genes: (WP_018608983.1 and WP_026259236.1) or (WP_018608998.1 and WP_026259239.1)

12. Nitrate reductase (Ubiquinol-8) (periplasm)
   2 H+ [cytosol] + Nitrate [cytosol] + Ubiquinol-8 [cytosol] -> H2O [cytosol] + Nitrite [cytosol] + Ubiquinone-8 [cytosol] + 2 H+ [periplasm]
   Genes: WP_018608992.1 and WP_018608993.1 and WP_018608994.1 and WP_018608995.1

13. QRr
   H+ + Nicotinamide adenine dinucleotide phosphate - reduced + Ubiquinone -> Nicotinamide adenine dinucleotide phosphate + Ubiquinol  (cytosol)
   Genes: WP_018609936.1

14. Thioredoxin reductase (NADPH), EC 1.8.1.9
   H+ + Nicotinamide adenine dinucleotide phosphate - reduced + Oxidized thioredoxin -> Nicotinamide adenine dinucleotide phosphate + Reduced thioredoxin  (cytosol)
   Genes: WP_018604559.1 or WP_018605151.1 or WP_018605486.1 or WP_018607448.1 or WP_018607537.1 or WP_018608386.1 or WP_051082626.1 or (WP_018605995.1 and WP_018607537.1) or (WP_018607537.1 and WP_018608386.1)

15. CYO1a
   2 H+ [cytosol] + 2 Ferricytochrome c [cytosol] + Ubiquinol [cytosol] -> 2 H+ [extracellular space] + 2 Ferrocytochrome c C42H53FeN8O6S2 [cytosol] + Ubiquinone [cytosol]

16. CYO1b
   0.5 O2 + 2 Ferrocytochrome c C42H53FeN8O6S2 -> H2O + 2 Ferricytochrome c  (cytosol)
   Genes: WP_018607041.1 and WP_018607042.1 and WP_018607044.1 and WP_026259002.1

17. CYO1 KT
   2 H+ [cytosol] + Ubiquinol-8 [cytosol] + 2 Ferricytochrome c [cytosol] -> Ubiquinone-8 [cytosol] + 2 H+ [periplasm] + 2 Ferrocytochrome c C42H53FeN8O6S2 [cytosol]
   Genes: WP_018607064.1 and WP_018607065.1 and WP_026259004.1

18. Cytochrome oxidase bd (menaquinol-8: 2 protons) (periplasm)
   2 H+ [cytosol] + Menaquinol 8 [cytosol] + 0.5 O2 [cytosol] -> H2O [cytosol] + Menaquinone 8 [cytosol] + 2 H+ [periplasm]
   Genes: WP_018610348.1 and WP_018610349.1

19. L-Lactate dehydrogenase (menaquinone), EC 1.1.2.3
   L-Lactate + Menaquinone 8 -> Menaquinol 8 + Pyruvate  (cytosol)
   Genes: WP_018607240.1

20. Nitrate reductase (Menaquinol-8)
   2 H+ [cytosol] + Menaquinol 8 [cytosol] + Nitrate [cytosol] -> H2O [cytosol] + Menaquinone 8 [cytosol] + Nitrite [cytosol] + 2 H+ [extracellular space]
   Genes: WP_018608992.1 and WP_018608993.1 and WP_018608994.1 and WP_018608995.1

21. NADH dehydrogenase (menaquinone-8 & 0 protons)
   H+ + Menaquinone 8 + Nicotinamide adenine dinucleotide - reduced -> Menaquinol 8 + Nicotinamide adenine dinucleotide  (cytosol)
   Genes: WP_018607508.1

22. Nitrate reductase (Menaquinol-8) (periplasm)
   2 H+ [cytosol] + Menaquinol 8 [cytosol] + Nitrate [cytosol] -> H2O [cytosol] + Menaquinone 8 [cytosol] + Nitrite [cytosol] + 2 H+ [periplasm]
   Genes: WP_018608992.1 and WP_018608993.1 and WP_018608994.1 and WP_018608995.1

23. NADPH Quinone Reductase (Menaquinone-8)
   H+ + Menaquinone 8 + Nicotinamide adenine dinucleotide phosphate - reduced -> Menaquinol 8 + Nicotinamide adenine dinucleotide phosphate  (cytosol)
   Genes: WP_018607508.1